Long day regulated expression of florigens

Organism: Quercus suber
Source: Plant Reactome R-QSU-8934036; GO: inflorescence development (GO:0010229)

Inferred computationally, by protein orthology, from the curated rice pathway; names of forms and residue numbers follow that pathway's proteins.

Part of: Inflorescence development

Steps (the source gives no order; links and order are inferred where one step's product is used by another):

Reaction 1: Expression of PhyB under long day photoperiod
Outputs: gene-CFP56_47227
Takes place in: nucleoplasm
Positive regulators: Long day Photoperiod
Next: step 2

Reaction 2: Expression of Hd1 under long day photoperiod
Outputs: Homologues of Hd1
Takes place in: nucleoplasm
Negative regulators: gene-CFP56_47227 | HDR1:OSK4 | Hd1:Ghd7
Where:
  Homologues of Hd1 = any of gene-CFP56_40393, gene-CFP56_37761
  HDR1:OSK4 = complex of Ghost homologue of HDR1, gene-CFP56_66961
  Hd1:Ghd7 = complex of Ghost homologue of Ghd7, Homologues of Hd1

Reaction 3: Expression of IDS1
Outputs: gene-CFP56_05743
Takes place in: nucleoplasm
Negative regulators: Homologues of HDT701
Where:
  Homologues of HDT701 = any of gene-CFP56_05349, gene-CFP56_42573

Reaction 4: Formation of EMF2B and VIL2 complex
Reaction: Homologues of EMF2B + LOC111988827 -> EMF2B:VIL2
Takes place in: nucleoplasm
Where:
  Homologues of EMF2B = any of gene-CFP56_05622, gene-CFP56_42475
  EMF2B:VIL2 = complex of Homologues of EMF2B, LOC111988827

Reaction 5: Formation of Ehd1 and TRX1 complex
Reaction: gene-CFP56_67203 + gene-CFP56_26820 -> Ehd3:Trx1
Takes place in: nucleoplasm
Where:
  Ehd3:Trx1 = complex of gene-CFP56_67203, gene-CFP56_26820

Members (12): LOC111988827, gene-CFP56_05349, gene-CFP56_05622, gene-CFP56_05743, gene-CFP56_26820, gene-CFP56_37761, gene-CFP56_40393, gene-CFP56_42475, gene-CFP56_42573, gene-CFP56_47227, gene-CFP56_66961, gene-CFP56_67203